Glycerophospholipid metabolism in Cryptosporangium arvum DSM 44712
Subsystem of EMBL GEMs Cryptosporangium arvum DSM 44712, a genome-scale metabolic model of Cryptosporangium arvum DSM 44712. It holds 101 reactions and 25 genes.
The model file names no subsystems; reactions are grouped by the subsystem or pathway that their identifiers have in BiGG, VMH, KEGG or MetaCyc, so a group may be only a fragment of its pathway.

1. Acyl-(acyl carrier protein):phosphate acyltransferase (C12:0)
   Dodecanoyl-ACP (n-C12:0ACP) + H+ + Phosphate → Acyl carrier protein + Dodecanoly-phosphate (n-C12:0)  (cytosol)
   Genes: WP_063725803.1 or (WP_035849846.1 and WP_063725803.1)

2. Acylphosphatase (C12:0)
   Dodecanoly-phosphate (n-C12:0) + H2O → Dodecanoate (n-C12:0) + 2 H+ + Phosphate  (cytosol)
   Genes: WP_084701270.1

3. 2-acyl-glycerophospho-glycerol acyltransferase (n-C12:0)
   2-Acyl-sn-glycero-3-phosphoglycerol (n-C12:0) + ATP + Dodecanoate (n-C12:0) → AMP + Phosphatidylglycerol (didodecanoyl, n-C12:0) + Diphosphate  (cytosol)
   Genes: WP_084701072.1

4. Acyl-(acyl carrier protein):phosphate acyltransferase (C14:0)
   H+ + Myristoyl-ACP (n-C14:0ACP) + Phosphate → Acyl carrier protein + Tetradecanoyl-phosphate (n-C14:0)  (cytosol)
   Genes: WP_063725803.1 or (WP_035849846.1 and WP_063725803.1)

5. Acyl-phosphate:glycerol-3-phosphate acyltransferase (C14:0)
   Glycerol 3-phosphate + Tetradecanoyl-phosphate (n-C14:0) → 1-tetradecanoyl-sn-glycerol 3-phosphate + H+ + Phosphate  (cytosol)

6. 1-tetradecanoyl-sn-glycerol 3-phosphate O-acyltransferase (n-C14:0), EC 2.3.1.51
   1-tetradecanoyl-sn-glycerol 3-phosphate + Myristoyl-ACP (n-C14:0ACP) → Acyl carrier protein + 1,2-ditetradecanoyl-sn-glycerol 3-phosphate  (cytosol)

7. CDP-diacylglycerol synthetase (n-C14:0), EC 2.7.7.41
   CTP + H+ + 1,2-ditetradecanoyl-sn-glycerol 3-phosphate → CDP-1,2-ditetradecanoylglycerol + Diphosphate  (cytosol)
   Genes: WP_063725954.1

8. Phosphatidylserine syntase (n-C14:0)
   CDP-1,2-ditetradecanoylglycerol + L-Serine → CMP + H+ + Phosphatidylserine (ditetradecanoyl, n-C14:0)  (cytosol)
   Genes: WP_084701434.1

9. Phosphatidylserine decarboxylase (n-C14:0)
   H+ + Phosphatidylserine (ditetradecanoyl, n-C14:0) → CO2 + Phosphatidylethanolamine (ditetradecanoyl, n-C14:0)  (cytosol)
   Genes: WP_051571414.1

10. Acylphosphatase (C14:0)
   H2O + Tetradecanoyl-phosphate (n-C14:0) → 2 H+ + Phosphate + Tetradecanoate (n-C14:0)  (cytosol)
   Genes: WP_084701270.1

11. 2-acyl-glycerophospho-glycerol acyltransferase (n-C14:0)
   2-Acyl-sn-glycero-3-phosphoglycerol (n-C14:0) + ATP + Tetradecanoate (n-C14:0) → AMP + Phosphatidylglycerol (ditetradecanoyl, n-C14:0) + Diphosphate  (cytosol)
   Genes: WP_084701072.1

12. Acyl-(acyl carrier protein):phosphate acyltransferase (C14:1)
   H+ + Phosphate + Cis-tetradec-7-enoyl-[acyl-carrier protein] (n-C14:1) → Acyl carrier protein + Tetradecanoyl-phosphate (n-C14:1)  (cytosol)
   Genes: WP_063725803.1 or (WP_035849846.1 and WP_063725803.1)

13. Acylphosphatase (C14:1)
   H2O + Tetradecanoyl-phosphate (n-C14:1) → 2 H+ + Phosphate + Tetradecenoate (n-C14:1)  (cytosol)
   Genes: WP_084701270.1

14. 2-acyl-glycerophospho-glycerol acyltransferase (n-C14:1)
   2-Acyl-sn-glycero-3-phosphoglycerol (n-C14:1) + ATP + Tetradecenoate (n-C14:1) → AMP + Phosphatidylglycerol (ditetradec-7-enoyl, n-C14:1) + Diphosphate  (cytosol)
   Genes: WP_084701072.1

15. Acyl-(acyl carrier protein):phosphate acyltransferase (C16:0)
   H+ + Palmitoyl-ACP (n-C16:0ACP) + Phosphate → Acyl carrier protein + Hexadecanoyl-phosphate (n-C16:0)  (cytosol)
   Genes: WP_063725803.1 or (WP_035849846.1 and WP_063725803.1)

16. Acylphosphatase (C16:0)
   H2O + Hexadecanoyl-phosphate (n-C16:0) → 2 H+ + Hexadecanoate (n-C16:0) + Phosphate  (cytosol)
   Genes: WP_084701270.1

17. 2-acyl-glycerophospho-glycerol acyltransferase (n-C16:0)
   2-Acyl-sn-glycero-3-phosphoglycerol (n-C16:0) + ATP + Hexadecanoate (n-C16:0) → AMP + Phosphatidylglycerol (dihexadecanoyl, n-C16:0) + Diphosphate  (cytosol)
   Genes: WP_084701072.1

18. Acyl-(acyl carrier protein):phosphate acyltransferase (C16:1)
   H+ + Cis-hexadec-9-enoyl-[acyl-carrier protein] (n-C16:1) + Phosphate → Acyl carrier protein + Hexadecanoyl-phosphate (n-C16:1)  (cytosol)
   Genes: WP_063725803.1 or (WP_035849846.1 and WP_063725803.1)

19. Acylphosphatase (C16:1)
   H2O + Hexadecanoyl-phosphate (n-C16:1) → 2 H+ + Hexadecenoate (n-C16:1) + Phosphate  (cytosol)
   Genes: WP_084701270.1

20. 2-acyl-glycerophospho-glycerol acyltransferase (n-C16:1)
   2-Acyl-sn-glycero-3-phosphoglycerol (n-C16:1) + ATP + Hexadecenoate (n-C16:1) → AMP + Phosphatidylglycerol (dihexadec-9-enoyl, n-C16:1) + Diphosphate  (cytosol)
   Genes: WP_084701072.1

21. Acyl-(acyl carrier protein):phosphate acyltransferase (C18:0)
   H+ + Octadecanoyl-ACP (n-C18:0ACP) + Phosphate → Acyl carrier protein + Octadecanoyl-phosphate (n-C18:0)  (cytosol)
   Genes: WP_063725803.1 or (WP_035849846.1 and WP_063725803.1)

22. Acylphosphatase (C18:0)
   H2O + Octadecanoyl-phosphate (n-C18:0) → 2 H+ + Octadecanoate (n-C18:0) + Phosphate  (cytosol)
   Genes: WP_084701270.1

23. 2-acyl-glycerophospho-glycerol acyltransferase (n-C18:0)
   2-Acyl-sn-glycero-3-phosphoglycerol (n-C18:0) + ATP + Octadecanoate (n-C18:0) → AMP + Phosphatidylglycerol (dioctadecanoyl, n-C18:0) + Diphosphate  (cytosol)
   Genes: WP_084701072.1

24. Acyl-(acyl carrier protein):phosphate acyltransferase (C18:1)
   H+ + Cis-octadec-11-enoyl-[acyl-carrier protein] (n-C18:1) + Phosphate → Acyl carrier protein + Octadecanoyl-phosphate (n-C18:1)  (cytosol)
   Genes: WP_063725803.1 or (WP_035849846.1 and WP_063725803.1)

25. Acyl-phosphate:glycerol-3-phosphate acyltransferase (C18:1)
   Glycerol 3-phosphate + Octadecanoyl-phosphate (n-C18:1) → 1-octadec-11-enoyl-sn-glycerol 3-phosphate + H+ + Phosphate  (cytosol)

26. 1-octadec-7-enoyl-sn-glycerol 3-phosphate O-acyltransferase (n-C18:1), EC 2.3.1.51
   1-octadec-11-enoyl-sn-glycerol 3-phosphate + Cis-octadec-11-enoyl-[acyl-carrier protein] (n-C18:1) → Acyl carrier protein + 1,2-dioctadec-11-enoyl-sn-glycerol 3-phosphate  (cytosol)
   Genes: WP_051569657.1

27. CDP-diacylglycerol synthetase (n-C18:1), EC 2.7.7.41
   CTP + H+ + 1,2-dioctadec-11-enoyl-sn-glycerol 3-phosphate → CDP-1,2-dioctadec-11-enoylglycerol + Diphosphate  (cytosol)
   Genes: WP_063725954.1

28. Phosphatidylserine syntase (n-C18:1), EC 2.7.8.8
   CDP-1,2-dioctadec-11-enoylglycerol + L-Serine → CMP + H+ + Phosphatidylserine (dioctadec-11-enoyl, n-C18:1)  (cytosol)
   Genes: WP_084701434.1

29. Phosphatidylserine decarboxylase (n-C18:1), EC 4.1.1.65
   H+ + Phosphatidylserine (dioctadec-11-enoyl, n-C18:1) → CO2 + Phosphatidylethanolamine (dioctadec-11-enoyl, n-C18:1)  (cytosol)
   Genes: WP_051571414.1

30. Acylphosphatase (C18:1)
   H2O + Octadecanoyl-phosphate (n-C18:1) → 2 H+ + Octadecenoate (n-C18:1) + Phosphate  (cytosol)
   Genes: WP_084701270.1

31. 2-acyl-glycerophospho-glycerol acyltransferase (n-C18:1)
   2-Acyl-sn-glycero-3-phosphoglycerol (n-C18:1) + ATP + Octadecenoate (n-C18:1) → AMP + Phosphatidylglycerol (dioctadec-11-enoyl, n-C18:1) + Diphosphate  (cytosol)
   Genes: WP_084701072.1

32. Aldose reductase (acetol)
   Acetol + H+ + NADH → (R)-Propane-1,2-diol + NAD+  (cytosol)
   Genes: WP_035856393.1

33. Diacylglycerol kinase (n-C12:0)
   1,2-Diacyl-sn-glycerol (didodecanoyl, n-C12:0) + ATP → ADP + H+ + 1,2-didodecanoyl-sn-glycerol 3-phosphate  (cytosol)
   Genes: WP_035857449.1

34. CDP-diacylglycerol synthetase (n-C12:0), EC 2.7.7.41
   CTP + H+ + 1,2-didodecanoyl-sn-glycerol 3-phosphate → CDP-1,2-didodecanoylglycerol + Diphosphate  (cytosol)
   Genes: WP_063725954.1

35. Phosphatidylserine syntase (n-C12:0), EC 2.7.8.8
   CDP-1,2-didodecanoylglycerol + L-Serine → CMP + H+ + Phosphatidylserine (didodecanoyl, n-C12:0)  (cytosol)
   Genes: WP_084701434.1

36. Phosphatidylserine decarboxylase (n-C12:0), EC 4.1.1.65
   H+ + Phosphatidylserine (didodecanoyl, n-C12:0) → CO2 + Phosphatidylethanolamine (didodecanoyl, n-C12:0)  (cytosol)
   Genes: WP_051571414.1

37. Diacylglycerol kinase (n-C14:0)
   1,2-Diacyl-sn-glycerol (ditetradecanoyl, n-C14:0) + ATP → ADP + H+ + 1,2-ditetradecanoyl-sn-glycerol 3-phosphate  (cytosol)
   Genes: WP_035857449.1

38. Diacylglycerol kinase (n-C14:1)
   1,2-Diacyl-sn-glycerol (ditetradec-7-enoyl, n-C14:1) + ATP → ADP + H+ + 1,2-ditetradec-7-enoyl-sn-glycerol 3-phosphate  (cytosol)
   Genes: WP_035857449.1

39. CDP-diacylglycerol synthetase (n-C14:1), EC 2.7.7.41
   CTP + H+ + 1,2-ditetradec-7-enoyl-sn-glycerol 3-phosphate → CDP-1,2-ditetradec-7-enoylglycerol + Diphosphate  (cytosol)

40. Phosphatidylserine syntase (n-C14:1)
   CDP-1,2-ditetradec-7-enoylglycerol + L-Serine → CMP + H+ + Phosphatidylserine (ditetradec-7-enoyl, n-C14:1)  (cytosol)
   Genes: WP_084701434.1

41. Phosphatidylserine decarboxylase (n-C14:1)
   H+ + Phosphatidylserine (ditetradec-7-enoyl, n-C14:1) → CO2 + Phosphatidylethanolamine (ditetradec-7-enoyl, n-C14:1)  (cytosol)
   Genes: WP_051571414.1

42. Diacylglycerol kinase (n-C16:0), EC 2.7.1.107
   1,2-Diacyl-sn-glycerol (dihexadecanoyl, n-C16:0) + ATP → ADP + H+ + 1,2-dihexadecanoyl-sn-glycerol 3-phosphate  (cytosol)
   Genes: WP_035857449.1 or WP_084699977.1

43. CDP-diacylglycerol synthetase (n-C16:0), EC 2.7.7.41
   CTP + H+ + 1,2-dihexadecanoyl-sn-glycerol 3-phosphate → CDP-1,2-dihexadecanoylglycerol + Diphosphate  (cytosol)
   Genes: WP_063725954.1 or WP_084701260.1

44. CDPPT160
   CDP-1,2-dihexadecanoylglycerol + Myo-Inositol → CMP + H+ + Phosphatidyl 1D myo inositol  (cytosol)
   Genes: WP_051570052.1

45. Phosphatidylglycerol synthase (n-C16:0), EC 2.7.8.5
   CDP-1,2-dihexadecanoylglycerol + Glycerol 3-phosphate → CMP + H+ + Phosphatidylglycerophosphate (dihexadecanoyl, n-C16:0)  (cytosol)
   Genes: WP_063725938.1 or WP_084701200.1

46. Phosphatidylserine syntase (n-C16:0), EC 2.7.8.8
   CDP-1,2-dihexadecanoylglycerol + L-Serine → CMP + H+ + Phosphatidylserine (dihexadecanoyl, n-C16:0)  (cytosol)
   Genes: WP_084701434.1

47. Phosphatidylserine decarboxylase (n-C16:0), EC 4.1.1.65
   H+ + Phosphatidylserine (dihexadecanoyl, n-C16:0) → CO2 + Phosphatidylethanolamine (dihexadecanoyl, n-C16:0)  (cytosol)
   Genes: WP_051571414.1

48. Diacylglycerol kinase (n-C16:1)
   1,2-Diacyl-sn-glycerol (dihexadec-9-enoyl, n-C16:1) + ATP → ADP + H+ + 1,2-dihexadec-9-enoyl-sn-glycerol 3-phosphate  (cytosol)
   Genes: WP_035857449.1

49. CDP-diacylglycerol synthetase (n-C16:1), EC 2.7.7.41
   CTP + H+ + 1,2-dihexadec-9-enoyl-sn-glycerol 3-phosphate → CDP-1,2-dihexadec-9-enoylglycerol + Diphosphate  (cytosol)
   Genes: WP_063725954.1

50. Phosphatidylserine syntase (n-C16:1), EC 2.7.8.8
   CDP-1,2-dihexadec-9-enoylglycerol + L-Serine → CMP + H+ + Phosphatidylserine (dihexadec-9-enoyl, n-C16:1)  (cytosol)
   Genes: WP_084701434.1

51. Phosphatidylserine decarboxylase (n-C16:1), EC 4.1.1.65
   H+ + Phosphatidylserine (dihexadec-9-enoyl, n-C16:1) → CO2 + Phosphatidylethanolamine (dihexadec-9enoyl, n-C16:1)  (cytosol)
   Genes: WP_051571414.1

52. Diacylglycerol kinase (n-C18:0)
   1,2-Diacyl-sn-glycerol (dioctadecanoyl, n-C18:0) + ATP → ADP + H+ + 1,2-dioctadecanoyl-sn-glycerol 3-phosphate  (cytosol)
   Genes: WP_035857449.1

53. CDP-diacylglycerol synthetase (n-C18:0), EC 2.7.7.41
   CTP + H+ + 1,2-dioctadecanoyl-sn-glycerol 3-phosphate → CDP-1,2-dioctadecanoylglycerol + Diphosphate  (cytosol)
   Genes: WP_063725954.1

54. Phosphatidylserine syntase (n-C18:0), EC 2.7.8.8
   CDP-1,2-dioctadecanoylglycerol + L-Serine → CMP + H+ + Phosphatidylserine (dioctadecanoyl, n-C18:0)  (cytosol)
   Genes: WP_084701434.1

55. Phosphatidylserine decarboxylase (n-C18:0), EC 4.1.1.65
   H+ + Phosphatidylserine (dioctadecanoyl, n-C18:0) → CO2 + Phosphatidylethanolamine (dioctadecanoyl, n-C18:0)  (cytosol)
   Genes: WP_051571414.1

56. Diacylglycerol kinase (n-C18:1)
   1,2-Diacyl-sn-glycerol (dioctadec-11-enoyl, n-C18:1) + ATP → ADP + H+ + 1,2-dioctadec-11-enoyl-sn-glycerol 3-phosphate  (cytosol)
   Genes: WP_035857449.1

57. Glycerophosphodiester phosphodiesterase (Glycerophosphoethanolamine), EC 3.1.4.46
   Sn-Glycero-3-phosphoethanolamine + H2O → Ethanolamine + Glycerol 3-phosphate + H+  (cytosol)
   Genes: WP_035849107.1 or WP_035856293.1 or WP_051569525.1

58. Glycerol-3-phosphate acyltransferase (C12:0), EC 2.3.1.15
   Dodecanoyl-ACP (n-C12:0ACP) + Glycerol 3-phosphate → 1-dodecanoyl-sn-glycerol 3-phosphate + Acyl carrier protein  (cytosol)

59. 1-tetradecanoyl-sn-glycerol 3-phosphate O-acyltransferase (n-C12:0), EC 2.3.1.51
   1-dodecanoyl-sn-glycerol 3-phosphate + Dodecanoyl-ACP (n-C12:0ACP) → Acyl carrier protein + 1,2-didodecanoyl-sn-glycerol 3-phosphate  (cytosol)
   Genes: WP_051569657.1

60. Glycerol-3-phosphate acyltransferase (C14:1), EC 2.3.1.15
   Glycerol 3-phosphate + Cis-tetradec-7-enoyl-[acyl-carrier protein] (n-C14:1) → 1-tetradec-7-enoyl-sn-glycerol 3-phosphate + Acyl carrier protein  (cytosol)

61. 1-tetradec-7-enoyl-sn-glycerol 3-phosphate O-acyltransferase (n-C14:1), EC 2.3.1.51
   1-tetradec-7-enoyl-sn-glycerol 3-phosphate + Cis-tetradec-7-enoyl-[acyl-carrier protein] (n-C14:1) → Acyl carrier protein + 1,2-ditetradec-7-enoyl-sn-glycerol 3-phosphate  (cytosol)

62. Glycerol-3-phosphate acyltransferase (C16:0), EC 2.3.1.15
   Glycerol 3-phosphate + Palmitoyl-ACP (n-C16:0ACP) → 1-hexadecanoyl-sn-glycerol 3-phosphate + Acyl carrier protein  (cytosol)
   Genes: WP_035848337.1

63. 1-hexadecanoyl-sn-glycerol 3-phosphate O-acyltransferase (n-C16:0), EC 2.3.1.51
   1-hexadecanoyl-sn-glycerol 3-phosphate + Palmitoyl-ACP (n-C16:0ACP) → Acyl carrier protein + 1,2-dihexadecanoyl-sn-glycerol 3-phosphate  (cytosol)
   Genes: WP_035850013.1 or WP_035860324.1 or WP_051569657.1

64. Glycerol-3-phosphate acyltransferase (C16:1), EC 2.3.1.15
   Glycerol 3-phosphate + Cis-hexadec-9-enoyl-[acyl-carrier protein] (n-C16:1) → 1-hexadec-9-enoyl-sn-glycerol 3-phosphate + Acyl carrier protein  (cytosol)

65. 1-hexadec-7-enoyl-sn-glycerol 3-phosphate O-acyltransferase (n-C16:1), EC 2.3.1.51
   1-hexadec-9-enoyl-sn-glycerol 3-phosphate + Cis-hexadec-9-enoyl-[acyl-carrier protein] (n-C16:1) → Acyl carrier protein + 1,2-dihexadec-9-enoyl-sn-glycerol 3-phosphate  (cytosol)
   Genes: WP_051569657.1

66. Glycerol-3-phosphate acyltransferase (C18:0), EC 2.3.1.15
   Glycerol 3-phosphate + Octadecanoyl-ACP (n-C18:0ACP) → 1-octadecanoyl-sn-glycerol 3-phosphate + Acyl carrier protein  (cytosol)

67. 1-octadecanoyl-sn-glycerol 3-phosphate O-acyltransferase (n-C18:0), EC 2.3.1.51
   1-octadecanoyl-sn-glycerol 3-phosphate + Octadecanoyl-ACP (n-C18:0ACP) → Acyl carrier protein + 1,2-dioctadecanoyl-sn-glycerol 3-phosphate  (cytosol)
   Genes: WP_051569657.1

68. Glycerol-3-phosphate dehydrogenase (NAD), EC 1.1.1.94
   Glycerol 3-phosphate + NAD+ ⇌ Dihydroxyacetone phosphate + H+ + NADH  (cytosol)
   Genes: WP_035860214.1 or WP_035868711.1 or WP_051572166.1

69. Glycerophosphodiester phosphodiesterase (Glycerophosphoglycerol), EC 3.1.4.46
   Glycerophosphoglycerol + H2O → Glycerol + Glycerol 3-phosphate + H+  (cytosol)

70. Phosphatidate phosphatase (periplasmic, n-C12:0)
   H2O + 1,2-didodecanoyl-sn-glycerol 3-phosphate → 1,2-Diacyl-sn-glycerol (didodecanoyl, n-C12:0) + Phosphate  (periplasm)

71. Phosphatidate phosphatase (periplasmic, n-C14:0)
   H2O + 1,2-ditetradecanoyl-sn-glycerol 3-phosphate → 1,2-Diacyl-sn-glycerol (ditetradecanoyl, n-C14:0) + Phosphate  (periplasm)

72. Phosphatidate phosphatase (periplasmic, n-C14:1)
   H2O + 1,2-ditetradec-7-enoyl-sn-glycerol 3-phosphate → 1,2-Diacyl-sn-glycerol (ditetradec-7-enoyl, n-C14:1) + Phosphate  (periplasm)

73. Phosphatidate phosphatase (periplasmic, n-C16:1)
   H2O + 1,2-dihexadec-9-enoyl-sn-glycerol 3-phosphate → 1,2-Diacyl-sn-glycerol (dihexadec-9-enoyl, n-C16:1) + Phosphate  (periplasm)

74. Phosphatidate phosphatase (periplasmic, n-C18:0)
   H2O + 1,2-dioctadecanoyl-sn-glycerol 3-phosphate → 1,2-Diacyl-sn-glycerol (dioctadecanoyl, n-C18:0) + Phosphate  (periplasm)

75. Phosphatidate phosphatase (periplasmic, n-C18:1)
   H2O + 1,2-dioctadec-11-enoyl-sn-glycerol 3-phosphate → 1,2-Diacyl-sn-glycerol (dioctadec-11-enoyl, n-C18:1) + Phosphate  (periplasm)

76. Phosphatidylglycerol phosphate phosphatase (periplasm, n-C16:0), EC 3.1.3.27
   H2O + Phosphatidylglycerophosphate (dihexadecanoyl, n-C16:0) → Phosphatidylglycerol (dihexadecanoyl, n-C16:0) + Phosphate  (periplasm)

77. Phospholipase A1 (phosphatidylglycerol, n-C16:0) (periplasm)
   H2O + Phosphatidylglycerol (dihexadecanoyl, n-C16:0) → 2-Acyl-sn-glycero-3-phosphoglycerol (n-C16:0) + H+ + Hexadecanoate (n-C16:0)  (periplasm)

78. Phospholipase A2 (phosphatidylglycerol, n-C16:0) (periplasm)
   H2O + Phosphatidylglycerol (dihexadecanoyl, n-C16:0) → 1-Acyl-sn-glycero-3-phosphoglycerol (n-C16:0) + H+ + Hexadecanoate (n-C16:0)  (periplasm)

79. Lysophospholipase L1 (2-acylglycerophosphoglycerol, n-C16:0) (periplasm)
   1-Acyl-sn-glycero-3-phosphoglycerol (n-C16:0) + H2O → Glycerophosphoglycerol + H+ + Hexadecanoate (n-C16:0)  (periplasm)
   Genes: WP_035852644.1

80. Phospholipase A1 (phosphatidylglycerol, n-C12:0) (periplasm)
   H2O + Phosphatidylglycerol (didodecanoyl, n-C12:0) → 2-Acyl-sn-glycero-3-phosphoglycerol (n-C12:0) + Dodecanoate (n-C12:0) + H+  (periplasm)

81. Phospholipase A1 (phosphatidylglycerol, n-C14:0) (periplasm)
   H2O + Phosphatidylglycerol (ditetradecanoyl, n-C14:0) → 2-Acyl-sn-glycero-3-phosphoglycerol (n-C14:0) + H+ + Tetradecanoate (n-C14:0)  (periplasm)

82. Phospholipase A1 (phosphatidylglycerol, n-C14:1) (periplasm)
   H2O + Phosphatidylglycerol (ditetradec-7-enoyl, n-C14:1) → 2-Acyl-sn-glycero-3-phosphoglycerol (n-C14:1) + H+ + Tetradecenoate (n-C14:1)  (periplasm)

83. Phospholipase A1 (phosphatidylglycerol, n-C16:1) (periplasm)
   H2O + Phosphatidylglycerol (dihexadec-9-enoyl, n-C16:1) → 2-Acyl-sn-glycero-3-phosphoglycerol (n-C16:1) + H+ + Hexadecenoate (n-C16:1)  (periplasm)

84. Phospholipase A1 (phosphatidylglycerol, n-C18:0) (periplasm)
   H2O + Phosphatidylglycerol (dioctadecanoyl, n-C18:0) → 2-Acyl-sn-glycero-3-phosphoglycerol (n-C18:0) + H+ + Octadecanoate (n-C18:0)  (periplasm)

85. Phospholipase A1 (phosphatidylglycerol, n-C18:1) (periplasm)
   H2O + Phosphatidylglycerol (dioctadec-11-enoyl, n-C18:1) → 2-Acyl-sn-glycero-3-phosphoglycerol (n-C18:1) + H+ + Octadecenoate (n-C18:1)  (periplasm)

86. Phospholipase A2 (phosphatidate, n-C16:0) (periplasm), EC 3.1.1.4
   H2O + 1,2-dihexadecanoyl-sn-glycerol 3-phosphate → 1-hexadecanoyl-sn-glycerol 3-phosphate + H+ + Hexadecanoate (n-C16:0)  (periplasm)

87. Lysophospholipase L1 (2-acylglycerophosphotidate, n-C16:0) (periplasm), EC 3.1.1.5
   1-hexadecanoyl-sn-glycerol 3-phosphate + H2O → Glycerol 3-phosphate + H+ + Hexadecanoate (n-C16:0)  (periplasm)
   Genes: WP_035852644.1

88. Phospholipase A2 (phosphatidylethanolamine, n-C12:0) (periplasm)
   H2O + Phosphatidylethanolamine (didodecanoyl, n-C12:0) → 1-Acyl-sn-glycero-3-phosphoethanolamine (n-C12:0) + Dodecanoate (n-C12:0) + H+  (periplasm)

89. Lysophospholipase L1 (2-acylglycerophosphoethanolamine, n-C12:0) (periplasm)
   1-Acyl-sn-glycero-3-phosphoethanolamine (n-C12:0) + H2O → Dodecanoate (n-C12:0) + Sn-Glycero-3-phosphoethanolamine + H+  (periplasm)
   Genes: WP_035852644.1

90. Phospholipase A2 (phosphatidylethanolamine, n-C14:0) (periplasm)
   H2O + Phosphatidylethanolamine (ditetradecanoyl, n-C14:0) → 1-Acyl-sn-glycero-3-phosphoethanolamine (n-C14:0) + H+ + Tetradecanoate (n-C14:0)  (periplasm)

91. Lysophospholipase L1 (2-acylglycerophosphoethanolamine, n-C14:0) (periplasm)
   1-Acyl-sn-glycero-3-phosphoethanolamine (n-C14:0) + H2O → Sn-Glycero-3-phosphoethanolamine + H+ + Tetradecanoate (n-C14:0)  (periplasm)
   Genes: WP_035852644.1

92. Phospholipase A2 (phosphatidylethanolamine, n-C14:1) (periplasm)
   H2O + Phosphatidylethanolamine (ditetradec-7-enoyl, n-C14:1) → 1-Acyl-sn-glycero-3-phosphoethanolamine (n-C14:1) + H+ + Tetradecenoate (n-C14:1)  (periplasm)

93. Lysophospholipase L1 (2-acylglycerophosphoethanolamine, n-C14:1) (periplasm)
   1-Acyl-sn-glycero-3-phosphoethanolamine (n-C14:1) + H2O → Sn-Glycero-3-phosphoethanolamine + H+ + Tetradecenoate (n-C14:1)  (periplasm)
   Genes: WP_035852644.1

94. Phospholipase A2 (phosphatidylethanolamine, n-C16:0) (periplasm)
   H2O + Phosphatidylethanolamine (dihexadecanoyl, n-C16:0) → 1-Acyl-sn-glycero-3-phosphoethanolamine (n-C16:0) + H+ + Hexadecanoate (n-C16:0)  (periplasm)

95. Lysophospholipase L1 (2-acylglycerophosphoethanolamine, n-C16:0) (periplasm)
   1-Acyl-sn-glycero-3-phosphoethanolamine (n-C16:0) + H2O → Sn-Glycero-3-phosphoethanolamine + H+ + Hexadecanoate (n-C16:0)  (periplasm)
   Genes: WP_035852644.1

96. Phospholipase A2 (phosphatidylethanolamine, n-C16:1) (periplasm)
   H2O + Phosphatidylethanolamine (dihexadec-9enoyl, n-C16:1) → 1-Acyl-sn-glycero-3-phosphoethanolamine (n-C16:1) + H+ + Hexadecenoate (n-C16:1)  (periplasm)

97. Lysophospholipase L1 (2-acylglycerophosphoethanolamine, n-C16:1) (periplasm)
   1-Acyl-sn-glycero-3-phosphoethanolamine (n-C16:1) + H2O → Sn-Glycero-3-phosphoethanolamine + H+ + Hexadecenoate (n-C16:1)  (periplasm)
   Genes: WP_035852644.1

98. Phospholipase A2 (phosphatidylethanolamine, n-C18:0) (periplasm)
   H2O + Phosphatidylethanolamine (dioctadecanoyl, n-C18:0) → 1-Acyl-sn-glycero-3-phosphoethanolamine (n-C18:0) + H+ + Octadecanoate (n-C18:0)  (periplasm)

99. Lysophospholipase L1 (2-acylglycerophosphoethanolamine, n-C18:0) (periplasm)
   1-Acyl-sn-glycero-3-phosphoethanolamine (n-C18:0) + H2O → Sn-Glycero-3-phosphoethanolamine + H+ + Octadecanoate (n-C18:0)  (periplasm)
   Genes: WP_035852644.1

100. Phospholipase A2 (phosphatidylethanolamine, n-C18:1) (periplasm)
   H2O + Phosphatidylethanolamine (dioctadec-11-enoyl, n-C18:1) → 1-Acyl-sn-glycero-3-phosphoethanolamine (n-C18:1) + H+ + Octadecenoate (n-C18:1)  (periplasm)

101. Lysophospholipase L1 (2-acylglycerophosphoethanolamine, n-C18:1) (periplasm)
   1-Acyl-sn-glycero-3-phosphoethanolamine (n-C18:1) + H2O → Sn-Glycero-3-phosphoethanolamine + H+ + Octadecenoate (n-C18:1)  (periplasm)
   Genes: WP_035852644.1